Clusters of the STRING functional association network
Organism: Fusobacterium polymorphum

Glutathione metabolism, and Thymidylate synthase activity: ALM93900.1, ALM94098.1, ALM94099.1, ALM95394.1, pepA, ALM94643.1
Mixed, incl. DJ-1/PfpI, and Oxidoreductase activity, acting on the CH-NH group of donors, NAD or NADP as acceptor: ALM93267.1, ALM93905.1, ALM94195.1, ALM94335.1, ALM94611.1, ALM94612.1, ALM94613.1, ALM94614.1, ALM94615.1, rpiB, ALM94617.1, ALM94618.1, ALM94619.1, ALM94621.1
Mixed, incl. K homology domain-like, alpha/beta, and tRNA pseudouridine synthesis: truB, rimP, nusA, ALM95063.1, infB, rbfA
Mixed, incl. Schlafen, AlbA_2 domain, and Nucleotide diphosphatase activity: ALM94611.1, ALM94612.1, ALM94613.1, ALM94614.1, ALM94615.1, rpiB, ALM94617.1
ATPase-coupled ion transmembrane transporter activity, and Thiamine biosynthetic process: RO02_04050, ALM94452.1, ALM94453.1, ALM94454.1, ALM94455.1, ALM94458.1, atpD-2, atpB-2, atpA-2, atpF-2, ALM94765.1, atpE-2, ALM94767.1, ALM94768.1, ALM94769.1, ALM94770.1, thiH, thiG, thiF, thiS, thiC, thiE, thiD
ATPase-coupled ion transmembrane transporter activity, and Thiamine biosynthetic process: atpD-2, atpB-2, atpA-2, atpF-2, ALM94765.1, atpE-2, ALM94767.1, ALM94768.1, ALM94769.1, ALM94770.1, thiH, thiG, thiF, thiS, thiC, thiE, thiD
Proton-transporting V-type ATPase complex, and ATPase, F1/V1 complex, beta/alpha subunit, C-terminal: atpD-2, atpB-2, atpA-2, atpF-2, ALM94765.1, atpE-2, ALM94768.1
Thiamine biosynthetic process: ALM94770.1, thiH, thiG, thiF, thiS, thiC, thiE, thiD
Mixed, incl. Crp-type HTH domain, and Polyamine catabolic process: RO02_04050, ALM94452.1, ALM94453.1, ALM94454.1, ALM94455.1, ALM94458.1
Mixed, incl. tRNA threonylcarbamoyladenosine modification, and ELP3/YhcC: ALM93720.1, ALM93721.1, ALM93722.1, ALM93723.1, tsaB, ALM93725.1, ALM93727.1, ALM93728.1, ALM93729.1, ALM93958.1, ALM93959.1
tRNA threonylcarbamoyladenosine modification, and NUDIX domain: tsaB, ALM93725.1, ALM93727.1, ALM93728.1, ALM93729.1
Mixed, incl. Prosthetic group metabolic process, and acetyl-CoA metabolic process: citF, citE, citD, citG, ALM93086.1, ALM93087.1, ALM93088.1, ALM93089.1, ALM95351.1, ALM93091.1, ALM93092.1, ALM93093.1, ALM94048.1, ALM94049.1, ALM94050.1, ALM94051.1, ALM94052.1, citC, citX
Mixed, incl. Prosthetic group metabolic process, and acetyl-CoA metabolic process: citF, citE, citD, citG, ALM93086.1, ALM93087.1, ALM93088.1, ALM93089.1, ALM95351.1, ALM93091.1, ALM93092.1, ALM93093.1, citC, citX
Prosthetic group metabolic process, and acetyl-CoA metabolic process: citF, citE, citD, citG, citC, citX
Mixed, incl. Pseudouridine synthase, RluC/RluD, and Bacterial regulatory protein, Fis family: ALM93087.1, ALM93088.1, ALM93089.1, ALM95351.1, ALM93091.1, ALM93092.1, ALM93093.1
Mixed, incl. Membrane transport protein, and Malate dehydrogenase activity: ALM94048.1, ALM94049.1, ALM94050.1, ALM94051.1, ALM94052.1
Mostly uncharacterized, incl. Peptidase M48, and Homoserine kinase activity: ALM93713.1, ALM93714.1, ALM93715.1, cls, ALM93717.1, ALM93718.1, ALM94623.1, ALM94624.1, ALM95326.1, ALM95328.1, ALM95348.1
Mixed, incl. Peptidase M48, and Homoserine kinase activity: ALM93713.1, ALM93714.1, ALM93715.1, cls, ALM93717.1, ALM93718.1
Mixed, incl. Signaling receptor activity, and Helix_turn_helix gluconate operon transcriptional repressor: ALM94623.1, ALM94624.1, ALM95326.1, ALM95328.1, ALM95348.1
Proton-transporting ATP synthase complex, catalytic core F(1), and CF(0): atpB, atpF, atpH, atpA, atpG, atpD, atpC
Mixed, incl. DNA alkylation, and glycyl-tRNA aminoacylation: ALM93068.1, ALM93069.1, ALM93070.1, ALM93071.1, ALM93072.1, ALM93073.1, ALM93074.1, ALM93162.1, ALM93163.1, ALM93164.1, ALM93165.1, ALM93166.1, ALM93167.1, ALM93168.1, ALM93169.1, ALM93170.1, ALM95027.1, ALM95028.1, lspA, glyQ, glyS, ALM95034.1, ALM95035.1, ALM95036.1, ALM95037.1, ALM95151.1
Mixed, incl. DNA alkylation, and glycyl-tRNA aminoacylation: ALM93068.1, ALM93069.1, ALM93070.1, ALM93071.1, ALM93072.1, ALM93073.1, ALM93074.1, ALM93170.1, ALM95027.1, ALM95028.1, lspA, glyQ, glyS, ALM95034.1, ALM95035.1, ALM95036.1, ALM95037.1, ALM95151.1
glycyl-tRNA aminoacylation, and YqgF/RNase H-like domain: ALM95027.1, ALM95028.1, lspA, glyQ, glyS
DNA-methyltransferase activity: ALM93072.1, ALM93073.1, ALM93074.1, ALM93170.1, ALM95151.1
Mixed, incl. DNA replication, and Nucleic acid phosphodiester bond hydrolysis: ALM93165.1, ALM93166.1, ALM93167.1, ALM93168.1, ALM93169.1
Mixed, incl. Methylaspartate mutase activity, and UDP-glycosyltransferase activity: ALM93275.1, ALM93895.1, ALM93961.1, ALM93962.1, ALM93964.1, ALM93965.1, ALM94583.1, ALM94584.1, ALM94585.1, ALM94586.1, ALM94587.1, ALM94588.1, ALM94589.1, ALM94590.1, ALM94593.1, glmS-2, ALM94595.1, glmE, ALM94640.1, ALM94641.1, ALM95409.1
Mixed, incl. Methylaspartate mutase activity, and UDP-glycosyltransferase activity: ALM94583.1, ALM94584.1, ALM94585.1, ALM94586.1, ALM94587.1, ALM94588.1, ALM94589.1, ALM94590.1, ALM94593.1, glmS-2, ALM94595.1, glmE
UDP-glycosyltransferase activity, and dTDP-4-dehydrorhamnose 3,5-epimerase activity: ALM94584.1, ALM94585.1, ALM94587.1, ALM94588.1, ALM94589.1
Mixed, incl. Glutaredoxin, and Lipid degradation: ALM93275.1, ALM93895.1, ALM94640.1, ALM94641.1, ALM95409.1
Mixed, incl. DKNYY family, and Protein acylation: ALM93188.1, ALM94109.1, ALM94110.1, ALM94111.1, ALM94112.1, ALM94113.1, ALM94114.1, ALM94115.1, ALM94116.1, ALM94117.1, ALM94120.1
DKNYY family: ALM94109.1, ALM94110.1, ALM94111.1, ALM94112.1, ALM94113.1
Mixed, incl. Metalloprotease, and Thioesterase domain: pepF, ALM93676.1, ALM93677.1, ALM93679.1, ALM93680.1, ALM93939.1, ALM95008.1, ALM95010.1, brnQ-2, ALM95018.1, ALM95020.1
Mixed, incl. Peptidase M3A/M3B, and Thioesterase domain: pepF, ALM93676.1, ALM93677.1, ALM93679.1, ALM93680.1
Mixed, incl. Carboxypeptidase, and Branched-chain amino acid transport protein: ALM95008.1, ALM95010.1, brnQ-2, ALM95018.1, ALM95020.1
Mixed, incl. DNA modification, and Zinc-uptake complex component A periplasmic: ALM93223.1, ALM93438.1, ALM93439.1, ALM93440.1, ALM93441.1, ALM93442.1, ALM93443.1, ALM93444.1, ALM93445.1, ALM93447.1, ALM93448.1, ALM93449.1, ALM93450.1, ALM93452.1, ALM93461.1, ALM93462.1, ALM93463.1, ALM93464.1, ALM93465.1, ALM95358.1, ALM93466.1, rsgA, ALM93469.1, ALM94239.1, ALM94240.1, recG, ALM94700.1, ALM94701.1, ALM94702.1, ALM94703.1, ALM94704.1, ALM94705.1, ALM94813.1, ALM94814.1, ALM94815.1, ALM94816.1, ALM94817.1, ALM94818.1, ALM94819.1, ALM94873.1, ALM94874.1, ALM94876.1, ALM95155.1, ALM95156.1, ALM95157.1, ALM95158.1, ALM95159.1, ALM95160.1, ALM95161.1, ALM95275.1, ALM95276.1, ALM95277.1, ALM95278.1, ALM95303.1
Mixed, incl. DNA modification, and Putative DNA-binding domain: ALM93223.1, ALM93443.1, ALM93444.1, ALM93445.1, ALM93447.1, ALM93448.1, ALM93449.1, ALM93450.1, ALM93452.1, ALM93461.1, ALM93462.1, ALM93463.1, ALM93464.1, ALM93465.1, ALM95358.1, ALM93466.1, rsgA, ALM93469.1, ALM94239.1, ALM94240.1, recG, ALM94700.1, ALM94701.1, ALM94702.1, ALM94703.1, ALM94704.1, ALM94705.1, ALM95155.1, ALM95156.1, ALM95157.1, ALM95158.1, ALM95159.1, ALM95160.1, ALM95161.1, ALM95275.1, ALM95276.1, ALM95277.1, ALM95278.1, ALM95303.1
Mixed, incl. DNA modification, and Putative DNA-binding domain: ALM93223.1, ALM93443.1, ALM93444.1, ALM93445.1, ALM93447.1, ALM93448.1, ALM93449.1, ALM93450.1, ALM93452.1, ALM93461.1, ALM93462.1, ALM93463.1, ALM93464.1, ALM93465.1, ALM95358.1, ALM93466.1, rsgA, ALM93469.1, ALM94239.1, ALM94240.1, recG, ALM94700.1, ALM94701.1, ALM94702.1, ALM94703.1, ALM94704.1, ALM94705.1, ALM95275.1, ALM95276.1, ALM95277.1, ALM95278.1, ALM95303.1
Mixed, incl. DNA modification, and ATP-dependent chromatin remodeler activity: ALM93223.1, ALM93443.1, ALM93444.1, ALM93445.1, ALM93447.1, ALM93448.1, ALM93449.1, ALM93450.1, ALM93452.1, ALM93461.1, ALM93462.1, ALM93463.1, ALM93464.1, ALM93465.1, ALM95358.1, ALM93466.1, rsgA, ALM93469.1, ALM94239.1, ALM94240.1, ALM95275.1, ALM95276.1, ALM95277.1, ALM95278.1, ALM95303.1
Mixed, incl. DNA modification, and ATP-dependent chromatin remodeler activity: ALM93223.1, ALM93443.1, ALM93444.1, ALM93445.1, ALM93447.1, ALM93448.1, ALM93449.1, ALM93450.1, ALM93452.1, ALM94239.1, ALM94240.1, ALM95275.1, ALM95276.1, ALM95277.1, ALM95278.1, ALM95303.1
DNA modification, and Fido domain: ALM93443.1, ALM93444.1, ALM93445.1, ALM93447.1, ALM93448.1, ALM95275.1, ALM95276.1, ALM95277.1, ALM95278.1, ALM95303.1
